Organism: Aliidiomarina haloalkalitolerans. Proteins placed by automatic annotation (unreviewed entries).

Sub-pathway: GMP from guanine
Step 1 of 1: hypoxanthine phosphoribosyltransferase (EC 2.4.2.8); xanthine phosphoribosyltransferase (EC 2.4.2.22). Genes: gpt (CWE06_03625, A0A432VZ66)
  GMP + diphosphate = guanine + 5-phospho-alpha-D-ribose 1-diphosphate [RHEA:25424]
  IMP + diphosphate = hypoxanthine + 5-phospho-alpha-D-ribose 1-diphosphate [RHEA:17973]
  XMP + diphosphate = xanthine + 5-phospho-alpha-D-ribose 1-diphosphate [RHEA:10800]

Pathway: GMP biosynthesis via salvage pathway (purine metabolism) in Aliidiomarina haloalkalitolerans.
